A KEGG organism pathway
Organism: Sulfurimonas autotrophica (Prokaryotes > Bacteria > Campylobacterota > Sulfurimonas)
Genes are placed on KEGG's reference pathway by orthology. The organism may not use every step.

## Reactions
* Phenylpyruvate <=> L-Phenylalanine. L-Phenylalanine + 2-Oxoglutarate <=> Phenylpyruvate + L-Glutamate (R00694, EC 2.6.1.1, 2.6.1.9). Catalysed by aspartate aminotransferase: Saut_1095; histidinol-phosphate aminotransferase: Saut_1648.

Name of this pathway: Phenylalanine metabolism - Sulfurimonas autotrophica
KEGG pathway sua00360
Class: Metabolism > Amino acid metabolism
